# Vancomycin resistance - Eggerthella guodeyinii
KEGG pathway egd01502
Organism: Eggerthella guodeyinii (Prokaryotes > Bacteria > Actinomycetota > Eggerthella)
Projected from a reference pathway through KEGG orthologs, so not all of it need apply to this organism.
Class: Human Diseases > Drug resistance: antimicrobial

Interactions and regulation (reference wiring, genes placed by orthology):
* Key: -> activation, -| inhibition, => induced expression, =| repressed expression, --- binding, -+- dissociation, ..> indirect effect, -/- lost interaction, ... state change.
* Vancomycin is linked to GS424_007345 [vanSB]/GS424_008385 [vanSC] (relation type not given)
* GS424_007345 [vanSB]/GS424_008385 [vanSC] -> GS424_007350 [vanRB]/GS424_008380 [vanRC] (phosphorylation)

Genes:
* GS424_007345: hypothetical protein [K18345; EC 2.7.13.3]
* GS424_008385: HAMP domain-containing histidine kinase [K18350; EC 2.7.13.3]
* GS424_007350: response regulator transcription factor [K18344]
* GS424_008380: response regulator transcription factor [K18349]
* GS424_017125: D-alanine--D-alanine ligase [K01921; EC 6.3.2.4]
* GS424_017760: D-alanine--D-alanine ligase [K01921; EC 6.3.2.4]
* alr (GS424_015875): alanine racemase [K01775; EC 5.1.1.1]
* murF (GS424_011885): UDP-N-acetylmuramoyl-tripeptide--D-alanyl-D-alanine ligase [K01929; EC 6.3.2.10]
* GS424_011880: phospho-N-acetylmuramoyl-pentapeptide-transferase [K01000; EC 2.7.8.13]
* murG (GS424_011865): undecaprenyldiphospho-muramoylpentapeptide beta-N-acetylglucosaminyltransferase [K02563; EC 2.4.1.227]
